MapMan bin: Cell wall organisation > hemicellulose > heteromannan > modification and degradation
Species: Miscanthus sinensis
Database: MapMan bin assignment (PLAZA 5.0)
Identifier: 21.2.3.2
Parent bin: Cell wall organisation > hemicellulose > heteromannan
Child terms with annotated genes: Cell wall organisation > hemicellulose > heteromannan > modification and degradation > mannan O-acetyltransferase (MOAT) (2); Cell wall organisation > hemicellulose > heteromannan > modification and degradation > endo-beta-1,4-mannanase (12)

Cell wall organisation > hemicellulose > heteromannan > modification and degradation > mannan O-acetyltransferase (MOAT) (2):
Misin16G090300 Misin19G147300

Cell wall organisation > hemicellulose > heteromannan > modification and degradation > endo-beta-1,4-mannanase (12):
Misin01G059200 Misin18G127500 Misin05G274300 Misin02G002200 Misin01G019500 Misin02G044800 Misin06G260000 Misin07G505100 MisinT301400 MisinT219500 Misin08G298400 MisinT156900
